Pathway: Chlorocyclohexane and chlorobenzene degradation - Enterobacter dykesii
KEGG pathway edy00361
Organism: Enterobacter dykesii (Prokaryotes > Bacteria > Enterobacteria > Enterobacter)
The steps and any description are KEGG's general ones. This genome's genes are matched to them by orthology.
Class: Metabolism > Xenobiotics biodegradation and metabolism

## Reactions
  2,5-Dichloro-carboxymethylenebut-2-en-4-olide => 2,5-Dichloro-4-oxohex-2-enedioate. 2,5-Dichloro-carboxymethylenebut-2-en-4-olide + H2O <=> 2,5-Dichloro-4-oxohex-2-enedioate (R06835, EC 3.1.1.45). Catalysed by carboxymethylenebutenolidase: F0320_20685.
  cis-2-Chloro-4-carboxymethylenebut-2-en-1,4-olide => 2-Chloromaleylacetate. cis-2-Chloro-4-carboxymethylenebut-2-en-1,4-olide + H2O <=> 2-Chloromaleylacetate (R05511, EC 3.1.1.45). Catalysed by carboxymethylenebutenolidase: F0320_20685.
  trans-4-Carboxymethylenebut-2-en-4-olide => 2-Maleylacetate. trans-4-Carboxymethylenebut-2-en-4-olide + H2O <=> 2-Maleylacetate (R06838, EC 3.1.1.45). Catalysed by carboxymethylenebutenolidase: F0320_20685.
  cis-4-Carboxymethylenebut-2-en-4-olide => 2-Maleylacetate. cis-4-Carboxymethylenebut-2-en-4-olide + H2O <=> 2-Maleylacetate (R03893, EC 3.1.1.45). Catalysed by carboxymethylenebutenolidase: F0320_20685.
  Protoanemonin => cis-Acetylacrylate. Protoanemonin + H2O <=> cis-Acetylacrylate (R05510, EC 3.1.1.45). Catalysed by carboxymethylenebutenolidase: F0320_20685.
  2,3,5-Trichlorodienelactone => 2,3,5-Trichloromaleylacetate. 2,3,5-Trichlorodienelactone + H2O <=> 2,3,5-Trichloromaleylacetate (R09136, EC 3.1.1.45). Catalysed by carboxymethylenebutenolidase: F0320_20685.
